Nutrient uptake > phosphorus assimilation > phosphate uptake > phosphate transporter (PHO1)
Brachypodium distachyon, MapMan bin assignment (PLAZA 5.0)

Identifier: 25.3.2.2
Parent bin: Nutrient uptake > phosphorus assimilation > phosphate uptake

Genes assigned to this bin (2):
- LOC100822125 (phosphate transporter PHO1-2)
- LOC100831716 (phosphate transporter PHO1-3)
